Pathway: Alanine, aspartate and glutamate metabolism - Streptomyces albus
KEGG pathway sals00250
Organism: Streptomyces albus (Prokaryotes > Bacteria > Actinomycetota > Streptomyces)
Derived from the reference map by orthology, which does not show that the pathway is active here.
Class: Metabolism > Amino acid metabolism

GABA (gamma-Aminobutyrate) shunt (module M00027, complete in this genome):
1) L-Glutamate => 4-Aminobutanoate. L-Glutamate <=> 4-Aminobutanoate + CO2 (R00261, EC 4.1.1.15). Catalysed by glutamate decarboxylase: SLNWT_2919, SLNWT_7191.
2) 4-Aminobutanoate <=> Succinate semialdehyde. 4-Aminobutanoate + 2-Oxoglutarate <=> Succinate semialdehyde + L-Glutamate (R01648, EC 2.6.1.19). Catalysed by 4-aminobutyrate aminotransferase: SLNWT_6214; 4-aminobutyrate aminotransferase / (S)-3-amino-2-methylpropionate transaminase / 5-aminovalerate transaminase: SLNWT_1589.
3) Succinate semialdehyde => Succinate. Succinate semialdehyde + NAD+ + H2O <=> Succinate + NADH + H+ (R00713, EC 1.2.1.16). Catalysed by succinate-semialdehyde dehydrogenase / glutarate-semialdehyde dehydrogenase: SLNWT_0604, SLNWT_4659, SLNWT_7266. Alternatively: Succinate semialdehyde + NADP+ + H2O <=> Succinate + NADPH + H+ (R00714, EC 1.2.1.16, 1.2.1.79). Catalysed by succinate-semialdehyde dehydrogenase / glutarate-semialdehyde dehydrogenase: SLNWT_0604, SLNWT_4659, SLNWT_7266.

Further reactions:
* L-Glutamate <=> Ammonia + 2-Oxoglutarate. L-Glutamate + NAD+ + H2O <=> 2-Oxoglutarate + Ammonia + NADH + H+ (R00243, EC 1.4.1.2). Catalysed by glutamate dehydrogenase: SLNWT_2539.
* L-Glutamate <=> Ammonia + 2-Oxoglutarate. L-Glutamate + NADP+ + H2O <=> 2-Oxoglutarate + Ammonia + NADPH + H+ (R00248, EC 1.4.1.13, 1.4.1.4). Catalysed by glutamate dehydrogenase (NADP+): SLNWT_0553; glutamate synthase (NADPH) large chain: SLNWT_5867; glutamate synthase (NADPH) small chain: SLNWT_5868, SLNWT_5924.
* L-Glutamine + 2-Oxoglutarate => L-Glutamate. 2 L-Glutamate + NADP+ <=> L-Glutamine + 2-Oxoglutarate + NADPH + H+ (R00114, EC 1.4.1.13). Catalysed by glutamate synthase (NADPH) large chain: SLNWT_5867; glutamate synthase (NADPH) small chain: SLNWT_5868, SLNWT_5924.
* L-Glutamate => L-Glutamine. ATP + L-Glutamate + Ammonia <=> ADP + Orthophosphate + L-Glutamine (R00253, EC 6.3.1.2). Catalysed by glutamine synthetase: SLNWT_5138, SLNWT_5641, SLNWT_5664, SLNWT_5684, SLNWT_6578.
* L-Glutamine => Ammonia + L-Glutamate. L-Glutamine + H2O <=> L-Glutamate + Ammonia (R00256, EC 3.5.1.2, 6.3.5.5). Catalysed by glutaminase: SLNWT_0841; carbamoyl-phosphate synthase large subunit: SLNWT_6455; carbamoyl-phosphate synthase small subunit: SLNWT_6454; phosphoribosylformylglycinamidine synthase subunit PurQ / glutaminase: SLNWT_3927.
* L-Glutamine => Carbamoyl phosphate. 2 ATP + L-Glutamine + HCO3- + H2O <=> 2 ADP + Orthophosphate + L-Glutamate + Carbamoyl phosphate (R00575, EC 6.3.5.5). Catalysed by carbamoyl-phosphate synthase large subunit: SLNWT_6455; carbamoyl-phosphate synthase small subunit: SLNWT_6454.
* 2-Oxoglutaramate => 2-Oxoglutarate. 2-Oxoglutaramate + H2O <=> 2-Oxoglutarate + Ammonia (R00269, EC 3.5.1.3). Catalysed by omega-amidase: SLNWT_1049.
* L-Glutamine => D-Glucosamine 6-phosphate. L-Glutamine + D-Fructose 6-phosphate <=> L-Glutamate + D-Glucosamine 6-phosphate (R00768, EC 2.6.1.16). Catalysed by glutamine---fructose-6-phosphate transaminase (isomerizing): SLNWT_2347.
* L-Glutamine => 5-Phosphoribosylamine. 5-Phosphoribosylamine + Diphosphate + L-Glutamate <=> L-Glutamine + 5-Phospho-alpha-D-ribose 1-diphosphate + H2O (R01072, EC 2.4.2.14). Catalysed by amidophosphoribosyltransferase: SLNWT_3938.
* (S)-1-Pyrroline-5-carboxylate <=> L-Glutamate. (S)-1-Pyrroline-5-carboxylate + NAD+ + 2 H2O <=> L-Glutamate + NADH + H+ (R00707, EC 1.2.1.88). Catalysed by 1-pyrroline-5-carboxylate dehydrogenase: SLNWT_1716.
* (S)-1-Pyrroline-5-carboxylate <=> L-Glutamate. (S)-1-Pyrroline-5-carboxylate + NADP+ + 2 H2O <=> L-Glutamate + NADPH + H+ (R00708, EC 1.2.1.88). Catalysed by 1-pyrroline-5-carboxylate dehydrogenase: SLNWT_1716.
* L-Alanine <=> Pyruvate. L-Alanine + 2-Oxoglutarate <=> Pyruvate + L-Glutamate (R00258, EC 2.6.1.2). Catalysed by alanine-synthesizing transaminase: SLNWT_0608, SLNWT_4967.
* Pyruvate => L-Alanine. L-Alanine + NAD+ + H2O <=> Pyruvate + Ammonia + NADH + H+ (R00396, EC 1.4.1.1). Catalysed by alanine dehydrogenase: SLNWT_6106.
* 2-Oxosuccinamate => Oxaloacetate. 2-Oxosuccinamate + H2O <=> Oxaloacetate + Ammonia (R00348, EC 3.5.1.3). Catalysed by omega-amidase: SLNWT_1049.
* L-Aspartate <=> Oxaloacetate. L-Aspartate + 2-Oxoglutarate <=> Oxaloacetate + L-Glutamate (R00355, EC 2.6.1.1). Catalysed by aspartate aminotransferase: SLNWT_4554, SLNWT_6615.
* L-Aspartate => Oxaloacetate. L-Aspartate + H2O + Oxygen <=> Oxaloacetate + Ammonia + Hydrogen peroxide (R00357, EC 1.4.3.16). Catalysed by L-aspartate oxidase: SLNWT_2883.
* L-Aspartate <=> D-Aspartate (R00491, EC 5.1.1.13). Catalysed by aspartate racemase: SLNWT_0524.
* L-Aspartate <=> L-Asparagine. ATP + L-Aspartate + L-Glutamine + H2O <=> AMP + Diphosphate + L-Asparagine + L-Glutamate (R00578, EC 6.3.5.4). Catalysed by asparagine synthase (glutamine-hydrolysing): SLNWT_2270, SLNWT_3907, SLNWT_4909, SLNWT_5108, SLNWT_5646.
* L-Aspartate => N6-(1,2-Dicarboxyethyl)-AMP. GTP + IMP + L-Aspartate <=> GDP + Orthophosphate + N6-(1,2-Dicarboxyethyl)-AMP (R01135, EC 6.3.4.4). Catalysed by adenylosuccinate synthase: SLNWT_3129.
* N6-(1,2-Dicarboxyethyl)-AMP => Fumarate. N6-(1,2-Dicarboxyethyl)-AMP <=> Fumarate + AMP (R01083, EC 4.3.2.2). Catalysed by adenylosuccinate lyase: SLNWT_5139, SLNWT_6631.
* L-Aspartate => N-Carbamoyl-L-aspartate. Carbamoyl phosphate + L-Aspartate <=> Orthophosphate + N-Carbamoyl-L-aspartate (R01397, EC 2.1.3.2). Catalysed by aspartate carbamoyltransferase catalytic subunit: SLNWT_6451.
* L-Aspartate => N-(L-Arginino)succinate. ATP + L-Citrulline + L-Aspartate <=> AMP + Diphosphate + N-(L-Arginino)succinate (R01954, EC 6.3.4.5). Catalysed by argininosuccinate synthase: SLNWT_6354.
* N-(L-Arginino)succinate => Fumarate. N-(L-Arginino)succinate <=> Fumarate + L-Arginine (R01086, EC 4.3.2.1). Catalysed by argininosuccinate lyase: SLNWT_6355.

Modules complete in this genome:
* GABA (gamma-Aminobutyrate) shunt (M00027)
